# Protein homeostasis > ubiquitin-proteasome system > membrane-associated protein degradation > inner nuclear membrane-associated protein degradation (INMAD) > substrate-to-CDC48 bridging factor (PUX3/4/5)

Organism: Cucumis sativus L.
Source: MapMan bin assignment (PLAZA 5.0)

Genes assigned to this bin (1):
- CsaV3_1G046080

Identifier: 19.2.4.5.1
Parent bin: Protein homeostasis > ubiquitin-proteasome system > membrane-associated protein degradation > inner nuclear membrane-associated protein degradation (INMAD)
